A KEGG organism pathway
Organism: Mycobacterium avium 104 (Prokaryotes > Bacteria > Actinomycetota > Mycobacterium)
The steps and any description are KEGG's general ones. This genome's genes are matched to them by orthology.

## Reactions
L-Glutamate => L-Glutamyl 5-phosphate. ATP + L-Glutamate <=> ADP + L-Glutamyl 5-phosphate (R00239, EC 2.7.2.11). Catalysed by glutamate 5-kinase: proB (MAV_1732).
L-Glutamyl 5-phosphate => L-Glutamate 5-semialdehyde. L-Glutamate 5-semialdehyde + Orthophosphate + NADP+ <=> L-Glutamyl 5-phosphate + NADPH + H+ (R03313, EC 1.2.1.41). Catalysed by glutamate-5-semialdehyde dehydrogenase: proA (MAV_1747).

This pathway is Carbapenem biosynthesis - Mycobacterium avium 104.
KEGG pathway mav00332
Class: Metabolism > Biosynthesis of other secondary metabolites
